# RNA processing > organelle machinery > RNA modification > C-to-U RNA editing > PPR-type RNA editing factor activities > RNA editing factor (GRS1/EMP9)

Organism: Lotus japonicus
Source: MapMan bin assignment (MapMan store resource 543)

Genes assigned to this bin (1):
- lotjagi3g1v0431400

Identifier: 16.6.2.2.4.37
Parent bin: RNA processing > organelle machinery > RNA modification > C-to-U RNA editing > PPR-type RNA editing factor activities
